One subsystem of 157792.3 (emmamglass/ProbioticsAndWomensHealth), a genome-scale metabolic model of Halopseudomonas xiamenensis: 11 reactions and 14 genes.
The model file names no subsystems; reactions are grouped by the subsystem or pathway that their identifiers have in BiGG, VMH, KEGG or MetaCyc, so a group may be only a fragment of its pathway.
Gene identifiers with a prefix, such as malg:MALG_00068, appear to be sequence matches in KEGG and can belong to other species.

1. L-fucose:NAD+ 1-oxidoreductase, EC 1.1.1.122
   L-Fucose + NAD <=> L-Fucono-1,5-lactone + NADH + H+  (cytosol)
   Genes: malg:MALG_00068

2. D-Allose-6-Phosphate Aldose-Ketose-Isomerase, EC 5.3.1.-
   D-Allose 6-phosphate <=> Allulose 6-phosphate  (cytosol)
   Genes: pcay:FRD00_24375 or dfg:B0537_15720

3. D-Mannose 6-phosphate 1,6-phosphomutase, EC 5.4.2.8
   D-Mannose1-phosphate <=> D-mannose-6-phosphate  (cytosol)
   Genes: pset:THL1_5616 or emo:DM558_00980

4. L-Fuculose-1-Phosphate Lactaldehyde-Lyase, EC 4.1.2.17
   L-Fuculose1-phosphate <=> L-Lactaldehyde + Glycerone-phosphate  (cytosol)
   Genes: halc:EY643_13550

5. D-Fructose 1-phosphate D-glyceraldehyde-3-phosphate-lyase, EC 4.1.2.13
   D-fructose-1-phosphate <=> Glycerone-phosphate + D-Glyceraldehyde  (cytosol)
   Genes: palc:A0T30_03700

6. Mannose-1-Phosphate Guanylyltransferase, EC 2.7.7.13
   GTP + D-Mannose1-phosphate => PPi + GDP-mannose  (cytosol)
   Genes: nde:NIDE3388 or mari:ACP86_13335

7. beta-D-Fructan fructohydrolase, EC 3.2.1.80
   Levan + H2O <=> D-Fructose  (cytosol)
   Genes: marf:CJ739_2575

8. Protein-N(pai)-phosphohistidine:sugar N(pai)-phosphotransferase, EC 2.7.1.69
   D-Fructose + Protein N-pros-phosphohistidine <=> D-fructose-1-phosphate + Protein histidine  (cytosol)
   Genes: aad:TC41_0897

9. ATP:D-fructose 1-phosphotransferase, EC 2.7.1.3
   ATP + D-Fructose <=> D-fructose-1-phosphate + ADP + H+  (cytosol)
   Genes: haz:A9404_09215

10. Protein-N(pai)-phosphohistidine:sugar N(pai)-phosphotransferase, EC 2.7.1.69
   D-Mannitol + Protein N-pros-phosphohistidine <=> 1-O-phosphonato-D-mannitol + Protein histidine  (cytosol)
   Genes: dat:HRM2_08670

11. Diphosphate:Beta-D-Fructose-6-Phosphate 1-Phosphotransferase, EC 2.7.1.90
   PPi + 6-O-phosphonato-beta-D-fructofuranose <=> Phosphate + H+ + 1,6-di-O-phosphonato-beta-D-fructofuranose  (cytosol)
   Genes: cari:FNU76_07585

Genes: malg:MALG_00068, aad:TC41_0897, pcay:FRD00_24375, dfg:B0537_15720, palc:A0T30_03700, pset:THL1_5616, emo:DM558_00980, halc:EY643_13550, nde:NIDE3388, mari:ACP86_13335, marf:CJ739_2575, cari:FNU76_07585, haz:A9404_09215, dat:HRM2_08670

Subsystem: Fructose and mannose metabolism